Organism: Pan troglodytes. Proteins placed by automatic annotation (unreviewed entries).

Member: hyaluronan synthase (EC 2.4.1.212). Genes: HAS2 (H2QWN3)
  N-acetyl-beta-D-glucosaminyl-(1->4)-[hyaluronan](n) + UDP-alpha-D-glucuronate = [hyaluronan](n+1) + UDP + H(+) [RHEA:12528]
  [hyaluronan](n) + UDP-N-acetyl-alpha-D-glucosamine = N-acetyl-beta-D-glucosaminyl-(1->4)-[hyaluronan](n) + UDP + H(+) [RHEA:20465]
Member: hyaluronan synthase (EC 2.4.1.212). Genes: HAS2 (H2RFR8)
  [hyaluronan](n) + UDP-N-acetyl-alpha-D-glucosamine = N-acetyl-beta-D-glucosaminyl-(1->4)-[hyaluronan](n) + UDP + H(+) [RHEA:20465]
  N-acetyl-beta-D-glucosaminyl-(1->4)-[hyaluronan](n) + UDP-alpha-D-glucuronate = [hyaluronan](n+1) + UDP + H(+) [RHEA:12528]

Pathway: hyaluronan biosynthesis (glycan biosynthesis) in Pan troglodytes.
